AMP biosynthesis via de novo pathway in Anaerosporomusa subterranea

Class: Purine metabolism. Proteins placed by automatic annotation (unreviewed entries).

Sub-pathway: AMP from IMP
Step 1 of 2: adenylosuccinate synthase (EC 6.3.4.4). Genes: purA (AXX12_11305, A0A154BPG9)
  IMP + L-aspartate + GTP = N(6)-(1,2-dicarboxyethyl)-AMP + GDP + phosphate + 2 H(+) [RHEA:15753]
Step 2 of 2: adenylosuccinate lyase (EC 4.3.2.2). Genes: AXX12_11300 (A0A154BP82)
  N(6)-(1,2-dicarboxyethyl)-AMP = fumarate + AMP [RHEA:16853]
  (2S)-2-[5-amino-1-(5-phospho-beta-D-ribosyl)imidazole-4-carboxamido]succinate = 5-amino-1-(5-phospho-beta-D-ribosyl)imidazole-4-carboxamide + fumarate [RHEA:23920]
